Organism: Solanum lycopersicum. Proteins placed by automatic annotation (unreviewed entries).

Sub-pathway: XMP from IMP
Step 1 of 1: IMP dehydrogenase (EC 1.1.1.205). Genes: LOC101266279 (A0A3Q7IKJ5)
  IMP + NAD(+) + H2O = XMP + NADH + H(+) [RHEA:11708]

Pathway: XMP biosynthesis via de novo pathway (purine metabolism) in Solanum lycopersicum.
